Organism: Quercus lobata
Source: MapMan bin assignment (PLAZA 5.0)

H/ACA small nucleolar ribonucleoprotein (snoRNP) complex (4):
LOC115951326 LOC115953134 LOC115992169 NAF1

Pseudouridine synthase (2):
LOC115958128, QL08p054383

MapMan bin: Protein biosynthesis > ribosome biogenesis > rRNA biosynthesis > post-transcriptional rRNA modification > pseudouridylation
Identifier: 17.1.1.2.2
Parent bin: Protein biosynthesis > ribosome biogenesis > rRNA biosynthesis > post-transcriptional rRNA modification
Child terms with annotated genes: Protein biosynthesis > ribosome biogenesis > rRNA biosynthesis > post-transcriptional rRNA modification > pseudouridylation > H/ACA small nucleolar ribonucleoprotein (snoRNP) rRNA pseudouridylation complex (4); Protein biosynthesis > ribosome biogenesis > rRNA biosynthesis > post-transcriptional rRNA modification > pseudouridylation > rRNA pseudouridine synthase (RsuA) (2)
